Organism: Loktanella salsilacus. Proteins placed by automatic annotation (unreviewed entries).

Sub-pathway: GDP-L-fucose from GDP-alpha-D-mannose
Step 2 of 2: GDP-L-fucose synthase (EC 1.1.1.271). Genes: fcl (SAMN04488004_1512, A0A1I4JYS6)
  GDP-beta-L-fucose + NADP(+) = GDP-4-dehydro-alpha-D-rhamnose + NADPH + H(+) [RHEA:18885]

Pathway: GDP-L-fucose biosynthesis via de novo pathway (nucleotide-sugar biosynthesis) in Loktanella salsilacus.
